Lipoprotein biosynthesis (N-acyl transfer) in Epilithonimonas bovis DSM 19482

Class: Protein modification. Proteins placed by automatic annotation (unreviewed entries).

Member: apolipoprotein N-acyltransferase (EC 2.3.1.269). Genes: lnt (SAMN05660493_02196, A0A1U7PXQ5)
  N-terminal S-1,2-diacyl-sn-glyceryl-L-cysteinyl-[lipoprotein] + a glycerophospholipid = N-acyl-S-1,2-diacyl-sn-glyceryl-L-cysteinyl-[lipoprotein] + a 2-acyl-sn-glycero-3-phospholipid + H(+) [RHEA:48228]
